A KEGG organism pathway
Organism: Segatella hominis (Prokaryotes > Bacteria > Bacteroidota > Segatella)
Projected from a reference pathway through KEGG orthologs, so not all of it need apply to this organism.
Only part of this genome's gene assignments is listed here.

Genes
- thiS (KUA50_005305): sulfur carrier protein [K03154]

Name of this pathway: Sulfur relay system - Segatella hominis
KEGG pathway shoi04122
Class: Genetic Information Processing > Folding, sorting and degradation

Ubiquitin and ubiquitin-like proteins (Ubls) are signalling messengers that control many cellular functions, such as cell proliferation, apoptosis, and DNA repair. It is suggested that Ub-protein modification evolved from prokaryotic sulfurtransfer systems. Molybdenum cofactor (Moco) and thiamin are sulfur-containing cofactors whose biosynthesis includes a key sulfur transfer step that uses unique sulfur carrier proteins, MoaD and ThiS. Ubiquitin, MoaD, and ThiS are all structurally related proteins whose C-termini are activated through adenylation by homologous E1-like enzymes. s2T biosynthesis may share similar chemistry with Moco and thiamin synthesis. In Saccharomyces cerevisiae, Urm1 and Uba4 function as part of a ubl protein conjugation system, though they have sequence homology to bacterial sulfur-transfer enzymes and the ability to function in sulfur transfer.
